MapMan bin: Protein homeostasis > ubiquitin-proteasome system > membrane-associated protein degradation > ER-associated protein degradation (ERAD) > substrate processing
Species: Miscanthus sinensis
Database: MapMan bin assignment (PLAZA 5.0)
Identifier: 19.2.4.2.3
Parent bin: Protein homeostasis > ubiquitin-proteasome system > membrane-associated protein degradation > ER-associated protein degradation (ERAD)
Child terms with annotated genes: Protein homeostasis > ubiquitin-proteasome system > membrane-associated protein degradation > ER-associated protein degradation (ERAD) > substrate processing > E4 multiubiquitination enzyme (UFD2) (4); Protein homeostasis > ubiquitin-proteasome system > membrane-associated protein degradation > ER-associated protein degradation (ERAD) > substrate processing > ubiquitin-binding adaptor (UFD3) (2); Protein homeostasis > ubiquitin-proteasome system > membrane-associated protein degradation > ER-associated protein degradation (ERAD) > substrate processing > deubiquinating protease (OTU1) (2); Protein homeostasis > ubiquitin-proteasome system > membrane-associated protein degradation > ER-associated protein degradation (ERAD) > substrate processing > deglycosylating peptide:N-glycanase (PNG1) (2)

Protein homeostasis > ubiquitin-proteasome system > membrane-associated protein degradation > ER-associated protein degradation (ERAD) > substrate processing > E4 multiubiquitination enzyme (UFD2) (4):
Misin01G315800, Misin02G305000, Misin02G305100, Misin02G304800

Protein homeostasis > ubiquitin-proteasome system > membrane-associated protein degradation > ER-associated protein degradation (ERAD) > substrate processing > ubiquitin-binding adaptor (UFD3) (2):
- Misin04G036700
- Misin03G023900

Protein homeostasis > ubiquitin-proteasome system > membrane-associated protein degradation > ER-associated protein degradation (ERAD) > substrate processing > deubiquinating protease (OTU1) (2):
- Misin07G247200
- Misin13G169900

Protein homeostasis > ubiquitin-proteasome system > membrane-associated protein degradation > ER-associated protein degradation (ERAD) > substrate processing > deglycosylating peptide:N-glycanase (PNG1) (2):
Misin04G291400 Misin03G268800
